A KEGG organism pathway
Organism: Arthrobacter sp. PAMC25564 (Prokaryotes > Bacteria > Actinomycetota > Arthrobacter)
Genes are placed on KEGG's reference pathway by orthology. The organism may not use every step.

Genes:
- mfd (E5206_17115): transcription-repair coupling factor [K03723; EC 5.6.2.4]
- uvrA (E5206_13145): excinuclease ABC subunit UvrA [K03701]
- E5206_18315: excinuclease ABC subunit UvrA [K03701]
- uvrB (E5206_13245): excinuclease ABC subunit B [K03702]
- uvrC (E5206_13130): excinuclease ABC subunit UvrC [K03703]
- E5206_08105: ATP-dependent helicase [K03657; EC 5.6.2.4]
- E5206_08120: ATP-dependent DNA helicase UvrD2 [K03657; EC 5.6.2.4]
- pcrA (E5206_18680): DNA helicase PcrA [K03657; EC 5.6.2.4]
- polA (E5206_13275): DNA polymerase I [K02335; EC 2.7.7.7]
- ligA (E5206_16905): NAD-dependent DNA ligase LigA [K01972; EC 6.5.1.2]
- E5206_18840: DEAD/DEAH box helicase [K10843; EC 5.6.2.4]

This pathway is Nucleotide excision repair - Arthrobacter sp. PAMC25564.
KEGG pathway artp03420
Class: Genetic Information Processing > Replication and repair

Nucleotide excision repair (NER) is a mechanism to recognize and repair bulky DNA damage caused by compounds, environmental carcinogens, and exposure to UV-light. In humans hereditary defects in the NER pathway are linked to at least three diseases: xeroderma pigmentosum (XP), Cockayne syndrome (CS), and trichothiodystrophy (TTD). The repair of damaged DNA involves at least 30 polypeptides within two different sub-pathways of NER known as transcription-coupled repair (TCR-NER) and global genome repair (GGR-NER). TCR refers to the expedited repair of lesions located in the actively transcribed strand of genes by RNA polymerase II (RNAP II). In GGR-NER the first step of damage recognition involves XPC-hHR23B complex together with XPE complex (in prokaryotes, uvrAB complex). The following steps of GGR-NER and TCR-NER are similar.
